Heme A biosynthesis in Paracoccus onubensis

Class: Porphyrin-containing compound metabolism. Proteins placed by automatic annotation (unreviewed entries).

Sub-pathway: heme A from heme O
Step 1 of 1: heme a synthase (EC 1.17.99.9). Genes: ctaA (D3P04_20905, A0A418SMK2)
  Fe(II)-heme o + 2 A + H2O = Fe(II)-heme a + 2 AH2 [RHEA:63388]
